Cellular processes

Organism: Lupinus angustifolius
Source: Plant Reactome R-LAN-2894886; GO: cellular process (GO:0009987)

Inferred computationally, by protein orthology, from the curated rice pathway; names of forms and residue numbers follow that pathway's proteins.

Sub-pathways:
- Cell cycle

Participating genes (sub-pathways included) (89): LOC109325277, LOC109325282, LOC109325378, LOC109325478, LOC109326148, LOC109327142, LOC109327379, LOC109327487, LOC109329876, LOC109330166, LOC109330452, LOC109330461, LOC109330463, LOC109330472, LOC109331346, LOC109331514, LOC109331732, LOC109332134, LOC109332209, LOC109332884, LOC109333296, LOC109333915, LOC109334404, LOC109334685, LOC109334861, LOC109335089, LOC109335760, LOC109336174, LOC109336424, LOC109336590, LOC109338344, LOC109338931, LOC109340026, LOC109340229, LOC109341279, LOC109341317, LOC109342820, LOC109343052, LOC109343084, LOC109343382, LOC109343403, LOC109343561, LOC109343880, LOC109344082, LOC109344375, LOC109344522, LOC109344583, LOC109345960, LOC109346245, LOC109346393, LOC109347714, LOC109348095, LOC109348300, LOC109348313, LOC109349154, LOC109349221, LOC109350117, LOC109350703, LOC109350805, LOC109351323, LOC109351628, LOC109351738, LOC109352016, LOC109352376, LOC109352522, LOC109352542, LOC109353828, LOC109354034, LOC109354995, LOC109355267, LOC109355574, LOC109356081, LOC109356684, LOC109357030, LOC109357127, LOC109357129, LOC109357776, LOC109358113, LOC109359001, LOC109361469, LOC109361664, LOC109362656, LOC109362809, LOC109362959, LOC109363323, LOC109363442, TanjilG_10197, TanjilG_17118, TanjilG_18166